Terpenoid backbone biosynthesis - Borrelia sp. HM
KEGG pathway boq00900
Organism: Borrelia sp. HM (Prokaryotes > Bacteria > Spirochaetota > Borrelia)
The steps and any description are KEGG's general ones. This genome's genes are matched to them by orthology.
Class: Metabolism > Metabolism of terpenoids and polyketides

## C5 isoprenoid biosynthesis, mevalonate pathway (module M00095, partly present)
Step 1: Acetyl-CoA <=> Acetoacetyl-CoA. 2 Acetyl-CoA <=> CoA + Acetoacetyl-CoA (R00238, EC 2.3.1.9). Catalysed by acetyl-CoA C-acetyltransferase: BKFM_00114.
Step 2: Acetoacetyl-CoA + Acetyl-CoA => (S)-3-Hydroxy-3-methylglutaryl-CoA. (S)-3-Hydroxy-3-methylglutaryl-CoA + CoA <=> Acetyl-CoA + H2O + Acetoacetyl-CoA (R01978, EC 2.3.3.10). Catalysed by hydroxymethylglutaryl-CoA synthase: mvaS (BKFM_00682).
Step 3: (S)-3-Hydroxy-3-methylglutaryl-CoA => (R)-Mevalonate. Reaction R02082. No gene is listed for this step.
Step 4: (R)-Mevalonate => (R)-5-Phosphomevalonate. ATP + (R)-Mevalonate <=> ADP + (R)-5-Phosphomevalonate (R02245, EC 2.7.1.36). Catalysed by mevalonate kinase: galK (BKFM_00687).
Step 5: (R)-5-Phosphomevalonate => (R)-5-Diphosphomevalonate. ATP + (R)-5-Phosphomevalonate <=> ADP + (R)-5-Diphosphomevalonate (R03245, EC 2.7.4.2). Catalysed by phosphomevalonate kinase: BKFM_00686.
Step 6: (R)-5-Diphosphomevalonate => Isopentenyl diphosphate. ATP + (R)-5-Diphosphomevalonate <=> ADP + Orthophosphate + Isopentenyl diphosphate + CO2 (R01121, EC 4.1.1.33). Catalysed by diphosphomevalonate decarboxylase: mvaD (BKFM_00685).
Step 7: Isopentenyl diphosphate <=> Dimethylallyl diphosphate (R01123, EC 5.3.3.2). Catalysed by isopentenyl-diphosphate Delta-isomerase: fni (BKFM_00683).

## Further reactions
- (S)-3-Hydroxy-3-methylglutaryl-CoA <=> (R)-Mevalonate. (R)-Mevalonate + CoA + 2 NAD+ <=> (S)-3-Hydroxy-3-methylglutaryl-CoA + 2 NADH + 2 H+ (R02081, EC 1.1.1.88). Catalysed by hydroxymethylglutaryl-CoA reductase: mvaA (BKFM_00684).
- trans,trans-Farnesyl diphosphate => di-trans,poly-cis-Undecaprenyl diphosphate. trans,trans-Farnesyl diphosphate + 8 Isopentenyl diphosphate <=> di-trans,poly-cis-Undecaprenyl diphosphate + 8 Diphosphate (R06447, EC 2.5.1.31). Catalysed by undecaprenyl diphosphate synthase: uppS (BKFM_00125).
- trans,trans-Farnesyl diphosphate => all-trans-Octaprenyl diphosphate. trans,trans-Farnesyl diphosphate + 5 Isopentenyl diphosphate <=> all-trans-Octaprenyl diphosphate + 5 Diphosphate (R09248, EC 2.5.1.90). Catalysed by octaprenyl-diphosphate synthase: BKFM_00318.
